Cytoskeleton organisation > actin and tubulin folding > post-CCT Tubulin folding pathway > TFC tubulin folding cofactors
Anthoceros agrestis, MapMan bin assignment (PLAZA 5.0)

Identifier: 20.3.3.1
Parent bin: Cytoskeleton organisation > actin and tubulin folding > post-CCT Tubulin folding pathway
Child terms with annotated genes: Cytoskeleton organisation > actin and tubulin folding > post-CCT Tubulin folding pathway > TFC tubulin folding cofactors > cofactor (TFC-A) (1); Cytoskeleton organisation > actin and tubulin folding > post-CCT Tubulin folding pathway > TFC tubulin folding cofactors > cofactor (TFC-B) (1); Cytoskeleton organisation > actin and tubulin folding > post-CCT Tubulin folding pathway > TFC tubulin folding cofactors > cofactor (TFC-C) (1); Cytoskeleton organisation > actin and tubulin folding > post-CCT Tubulin folding pathway > TFC tubulin folding cofactors > cofactor (TFC-D) (2); Cytoskeleton organisation > actin and tubulin folding > post-CCT Tubulin folding pathway > TFC tubulin folding cofactors > cofactor (TFC-E) (2)

Cytoskeleton organisation > actin and tubulin folding > post-CCT Tubulin folding pathway > TFC tubulin folding cofactors > cofactor (TFC-A) (1):
- AagrBONN_evm.TU.Sc2ySwM_368.563

Cytoskeleton organisation > actin and tubulin folding > post-CCT Tubulin folding pathway > TFC tubulin folding cofactors > cofactor (TFC-B) (1):
AagrBONN_evm.TU.Sc2ySwM_228.4763

Cytoskeleton organisation > actin and tubulin folding > post-CCT Tubulin folding pathway > TFC tubulin folding cofactors > cofactor (TFC-C) (1):
- AagrBONN_evm.TU.Sc2ySwM_117.1918

Cytoskeleton organisation > actin and tubulin folding > post-CCT Tubulin folding pathway > TFC tubulin folding cofactors > cofactor (TFC-D) (2):
AagrBONN_evm.TU.Sc2ySwM_228.35, AagrBONN_evm.TU.Sc2ySwM_344.164

Cytoskeleton organisation > actin and tubulin folding > post-CCT Tubulin folding pathway > TFC tubulin folding cofactors > cofactor (TFC-E) (2):
AagrBONN_evm.TU.Sc2ySwM_344.4267, AagrBONN_evm.TU.Sc2ySwM_344.5166
